EMBL GEMs Hyphomicrobium zavarzinii ATCC 27496 ZV 622: 4 hydroxyphenylacetate catabolism
Organism: Hyphomicrobium zavarzinii ATCC 27496 ZV 622
8 reactions and 3 genes.
The model file names no subsystems; reactions are grouped by the subsystem or pathway that their identifiers have in BiGG, VMH, KEGG or MetaCyc, so a group may be only a fragment of its pathway.

1. 4 hydroxyphenylacetate 3 monooxygenase FADH2 (4HOXPACMOF), EC 1.14.14.9
   FADH2 + O2 + 4-Hydroxyphenylacetate → FAD + H2O + 3-4-Dihydroxyphenylacetate  (cytosol)
   Genes: WP_020087673.1

2. 3 4 dihydroxyphenylacetate 2 3 dioxygenase (DHPDO), EC 1.13.11.15
   O2 + 3-4-Dihydroxyphenylacetate → H+ + 2-Hydroxy-5-carboxymethylmuconate-Semialdehyde  (cytosol)

3. 4 carboxy 2 hydroxymuconate 6 semialdehyde dehydrogenase (CMCMSAD), EC 1.2.1.60
   H2O + NAD+ + 2-Hydroxy-5-carboxymethylmuconate-Semialdehyde → 2 H+ + NADH + 5-Carboxymethyl-2-hydroxymuconate  (cytosol)

4. 5 carboxymethyl 2 hydroxymuconate delta isomerase (CMHMI), EC 5.3.3.10
   5-Carboxymethyl-2-hydroxymuconate → 5-Carboxy-2-oxohept-3-enedioate  (cytosol)

5. 5 carboxy 2 oxohept 3 enedioate decarboxylation (OPTCCL)
   H+ + 5-Carboxy-2-oxohept-3-enedioate → CO2 + 2-Hydroxyhepta-2-4-dienedioate  (cytosol)
   Genes: WP_020084221.1

6. 2hh24dd hydratase (2HH24DDH)
   H2O + 2-Hydroxyhepta-2-4-dienedioate → 4-Hydroxy-2-ketopimelate  (cytosol)

7. 4h2kpi Lyase (4H2KPILY), EC 4.1.2.52
   4-Hydroxy-2-ketopimelate → Pyruvate + Succinic semialdehyde  (cytosol)

8. 4 hydroxyphenylacetate 3 monooxygenase nadh (HPA3MO), EC 1.14.14.9
   H+ + NADH + O2 + 4-Hydroxyphenylacetate → H2O + NAD+ + 3-4-Dihydroxyphenylacetate  (cytosol)
   Genes: WP_020085965.1 or WP_020087673.1

Genes: WP_020087673.1, WP_020085965.1, WP_020084221.1